Organism: Petunia inflata
Source: PlantRegMap
Method: promoter scan with the factor's binding motif, no further support

Genes with the motif in their promoter (361):
Peinf101Scf00019g10004, Peinf101Scf01192g03042, Peinf101Scf06158g00010, Peinf101Scf10361g00004, Peinf101Scf01093g11017, Peinf101Scf00437g01004, Peinf101Scf01793g01002, Peinf101Scf00338g13008, Peinf101Scf00557g00013, Peinf101Scf00962g01036, Peinf101Scf02361t00001, Peinf101Scf00297g04006, Peinf101Scf04304g00023, Peinf101Scf01452g14035, Peinf101Scf00371g01021, Peinf101Scf00639g04003, Peinf101Scf00125g09013, Peinf101Scf02161g00039, Peinf101Scf02621g00013, Peinf101Scf04861g00003, Peinf101Scf01889g15061, Peinf101Scf02569g04007, Peinf101Scf00150g04013, Peinf101Scf00338g05005, Peinf101Scf00032g07010,
Peinf101Scf00151g00004, Peinf101Scf00286g03006, Peinf101Scf00289g11005, Peinf101Scf00384g08034, Peinf101Scf00044g04002, Peinf101Scf00256g09004, Peinf101Scf02326g02032, Peinf101Scf00889g03041, Peinf101Scf01820g00006, Peinf101Scf00197g28023, Peinf101Scf02706g02004, Peinf101Scf00926g08025, Peinf101Scf00762g01006, Peinf101Scf01187g01015, Peinf101Scf18903g00001, Peinf101Scf00336g23040, Peinf101Scf00614g08015, Peinf101Ctg13364766g00003, Peinf101Scf01586g03002, Peinf101Scf00372g03017, Peinf101Scf01097g07010, Peinf101Scf00032g00004, Peinf101Scf00088t06001, Peinf101Scf00001g19002, Peinf101Scf01436g05011,
Peinf101Scf00500g18001, Peinf101Scf03661g00029, Peinf101Scf02480g00011, Peinf101Scf04351g00008, Peinf101Scf03684g00017, Peinf101Scf00146g16014, Peinf101Scf02026g02029, Peinf101Scf00471g14024, Peinf101Scf00256g00025, Peinf101Scf00078g03001, Peinf101Scf04383g00007, Peinf101Scf00264g06029, Peinf101Scf01349g04003, Peinf101Scf01035g06062, Peinf101Scf00073g02031, Peinf101Scf01001g00032, Peinf101Scf05205g00012, Peinf101Scf01153g04001, Peinf101Scf00152g11013, Peinf101Scf00726g00009, Peinf101Scf00689g02028, Peinf101Scf01183g00010, Peinf101Scf02502g03028, Peinf101Scf00514g01002, Peinf101Scf00236g14010,
Peinf101Scf01853g07041, Peinf101Scf00661g05056, Peinf101Scf00318g10010, Peinf101Scf01326g07019, Peinf101Scf02160g05036, Peinf101Scf00559g14011, Peinf101Scf00168g02010, Peinf101Scf00118g09019, Peinf101Scf01550g02017, Peinf101Scf00461g05021, Peinf101Scf00887g05023, Peinf101Scf00504g08009, Peinf101Scf02042g00003, Peinf101Scf00797g12004, Peinf101Scf04011g00022, Peinf101Scf05410g01036, Peinf101Scf01192g01029, Peinf101Scf00193g14015, Peinf101Scf00060g01011, Peinf101Scf00622g08001, Peinf101Scf02063g00011, Peinf101Scf01272g04033, Peinf101Scf00198g07020, Peinf101Scf05130g00017, Peinf101Scf00435g06006,
Peinf101Scf00262g01021, Peinf101Scf01632g07042, Peinf101Scf01469g02026, Peinf101Scf01590g03007, Peinf101Scf00357g02023, Peinf101Scf02764g00025, Peinf101Scf00531g01007, Peinf101Scf01468g07025, Peinf101Scf00258g04019, Peinf101Scf00032g12002, Peinf101Scf01593g04024, Peinf101Scf01272g01012, Peinf101Scf03510g01020, Peinf101Scf00259g03007, Peinf101Scf00546g03017, Peinf101Scf00734g01017, Peinf101Scf00793g04023, Peinf101Scf00482g01022, Peinf101Scf00125g02029, Peinf101Scf00620g06004, Peinf101Scf01025g00002, Peinf101Scf16758g00001, Peinf101Scf16891g00005, Peinf101Scf00567g04036, Peinf101Scf00825g01002,
Peinf101Scf02792g00017, Peinf101Scf00044g18001, Peinf101Scf00832g00020, Peinf101Scf17659g00001, Peinf101Scf00146g05036, Peinf101Scf00125g12042, Peinf101Scf01614g01040, Peinf101Scf00269g04015, Peinf101Scf02652g00073, Peinf101Scf04054g00001, Peinf101Scf16810g00001, Peinf101Scf00434g09012, Peinf101Scf00452g00009, Peinf101Scf03927g00004, Peinf101Scf01572g00007, Peinf101Scf00056g04004, Peinf101Scf00567g00018, Peinf101Scf00229g04017, Peinf101Scf01642g02013, Peinf101Scf01149g06010, Peinf101Scf01468g01018, Peinf101Scf01016g03001, Peinf101Scf00559g14018, Peinf101Scf01849g01002, Peinf101Scf01813g00010,
Peinf101Scf02395g03056, Peinf101Scf00830g01013, Peinf101Scf00558g03018, Peinf101Scf00650g19032, Peinf101Scf00152g00003, Peinf101Scf00683g00016, Peinf101Scf00131g01012, Peinf101Scf00902g01028, Peinf101Scf01201g01016, Peinf101Scf05146g00009, Peinf101Scf00085g09002, Peinf101Scf00879g10016, Peinf101Scf00961g01003, Peinf101Scf00229g08007, Peinf101Scf00674g01013, Peinf101Scf00056g04008, Peinf101Scf01556g00024, Peinf101Scf03058g00017, Peinf101Scf00446g00030, Peinf101Scf00310g05012, Peinf101Scf01996g01037, Peinf101Scf01467g00015, Peinf101Scf00567g05019, Peinf101Scf01317g07024, Peinf101Scf01889g16011,
Peinf101Scf01292g07025, Peinf101Scf01046t04001, Peinf101Scf00120g14032, Peinf101Scf01035g06059, Peinf101Scf00258g13012, Peinf101Scf00791g08016, Peinf101Scf01226g00006, Peinf101Scf00373g36001, Peinf101Scf00661g05033, Peinf101Scf01072g00015, Peinf101Scf00250g02055, Peinf101Scf01393g05002, Peinf101Scf00590g20034, Peinf101Scf00267g02032, Peinf101Scf00500g07031, Peinf101Scf00122g06035, Peinf101Scf00791g03029, Peinf101Scf01468g01019, Peinf101Scf02242g00026, Peinf101Scf01234g05029, Peinf101Scf00962g07043, Peinf101Scf00969g03022, Peinf101Scf05146g00004, Peinf101Scf00094g04010, Peinf101Scf00267g11002,
Peinf101Scf01537g01026, Peinf101Scf04403g01005, Peinf101Scf00032g28006, Peinf101Scf00060g11008, Peinf101Scf02216g00012, Peinf101Scf00192g02020, Peinf101Scf00022g01027, Peinf101Scf04863g00013, Peinf101Scf00531g01015, Peinf101Scf02138g03035, Peinf101Scf01844g03022, Peinf101Scf03754g01026, Peinf101Scf00290g02027, Peinf101Scf00524g00005, Peinf101Scf01347g02017, Peinf101Scf00756g05053, Peinf101Scf01595g09008, Peinf101Scf03230g00020, Peinf101Scf00500g01045, Peinf101Scf05741g00003, Peinf101Scf00076g14017, Peinf101Scf00556g00005, Peinf101Scf02326g03025, Peinf101Scf00001g26038, Peinf101Scf00925g15017,
Peinf101Scf02160g05008, Peinf101Scf11239g00004, Peinf101Scf00650g21042, Peinf101Scf00968g02006, Peinf101Scf01941g01039, Peinf101Scf00879g08001, Peinf101Scf00424g01011, Peinf101Scf01580g02010, Peinf101Scf05010g00007, Peinf101Scf02714g01038, Peinf101Scf04155g00011, Peinf101Scf00990g02033, Peinf101Scf00303g15009, Peinf101Scf01118g07007, Peinf101Scf14409g00001, Peinf101Scf00719g03014, Peinf101Scf00435g04010, Peinf101Scf01115g01029, Peinf101Scf00086g01006, Peinf101Scf01436g11020, Peinf101Scf00737g07011, Peinf101Scf00256g02026, Peinf101Ctg13350408g00001, Peinf101Scf02756g00031, Peinf101Scf01329g04013,
Peinf101Scf01943g00002, Peinf101Scf00413g08010, Peinf101Scf00336g23037, Peinf101Scf02563g00002, Peinf101Scf00145g17002, Peinf101Scf00962g09020, Peinf101Scf00122g06032, Peinf101Scf00468g05022, Peinf101Scf00007g09003, Peinf101Scf02689g01012, Peinf101Scf03921g00015, Peinf101Scf00842g02001, Peinf101Scf04235g00002, Peinf101Scf03679g03027, Peinf101Scf01401g01036, Peinf101Scf00070g02022, Peinf101Scf00889g05023, Peinf101Scf05428g00001, Peinf101Scf00244g02026, Peinf101Scf01889g14051, Peinf101Scf01416g02027, Peinf101Scf00168g32002, Peinf101Scf00034g02007, Peinf101Scf01077g20037, Peinf101Scf03855g00033,
Peinf101Scf01179g01017, Peinf101Scf00229g00019, Peinf101Scf00229g17010, Peinf101Scf00039g26017, Peinf101Scf00545g03028, Peinf101Scf01203g05015, Peinf101Scf00527g21019, Peinf101Scf00762g11019, Peinf101Scf00947g02007, Peinf101Scf00909g17003, Peinf101Scf00101g01037, Peinf101Ctg13492440g00004, Peinf101Scf02573g01014, Peinf101Scf01214g04051, Peinf101Scf00421g17007, Peinf101Scf00040g09003, Peinf101Scf03039g03012, Peinf101Scf00661g02041, Peinf101Scf00889g04019, Peinf101Scf00528g01013, Peinf101Scf00055g13013, Peinf101Scf02714g01037, Peinf101Scf02353g00018, Peinf101Scf00175g16021, Peinf101Scf01648g06021,
Peinf101Ctg13560070g00001, Peinf101Scf00222g02020, Peinf101Scf01642g02012, Peinf101Scf00504g13011, Peinf101Scf01626g00002, Peinf101Scf00763g01022, Peinf101Scf00671g04019, Peinf101Scf00536g04019, Peinf101Scf00076g11012, Peinf101Scf00734g12029, Peinf101Scf00252g07004, Peinf101Scf01011g00006, Peinf101Scf05205g00009, Peinf101Scf00070g05005, Peinf101Scf01350t00001, Peinf101Scf02502g04057, Peinf101Scf00902g00018, Peinf101Scf00732g01022, Peinf101Scf02318g07039, Peinf101Scf00086g06015, Peinf101Scf00229g09006, Peinf101Scf00540g01009, Peinf101Scf02409g00027, Peinf101Scf00231g07028, Peinf101Scf00035g08004,
Peinf101Scf02339g05008, Peinf101Scf00211g04004, Peinf101Scf00056g06002, Peinf101Scf01262g06018, Peinf101Scf02872g01031, Peinf101Scf00665g03037, Peinf101Scf02474g00011, Peinf101Scf01142g08053, Peinf101Scf01109g03013, Peinf101Scf01142g09011, Peinf101Scf01016g04021, Peinf101Scf01183g00007, Peinf101Scf00789g06006, Peinf101Scf02714g01035, Peinf101Scf03679g05046, Peinf101Scf00930g14007, Peinf101Scf00413g11024, Peinf101Scf00879g08023, Peinf101Scf04640g00028, Peinf101Scf00359g08036, Peinf101Scf02137g00058, Peinf101Scf03311g00024, Peinf101Scf00102g11006, Peinf101Scf16260g00004, Peinf101Scf02251g03003,
Peinf101Scf00252g03012, Peinf101Scf00013g00008, Peinf101Scf00145g05002, Peinf101Scf04166g00018, Peinf101Scf01046g10015, Peinf101Scf01174g09006, Peinf101Ctg13266148g00001, Peinf101Scf00001g00023, Peinf101Scf00871g04014, Peinf101Scf00559g04019, Peinf101Scf00613g11004

Regulon: Peinf101Scf01057g02002 targets
